Organism: Helianthus annuus
Source: MapMan bin assignment (PLAZA 5.0)

Genes assigned to this bin (4):
HanXRQChr06g0172161, HanXRQChr07g0186911, HanXRQChr10g0319051, HanXRQChr01g0002161

MapMan bin: Protein biosynthesis > ribosome biogenesis > small ribosomal subunit (SSU) > SSU proteome > component RPS30
Identifier: 17.1.3.1.32
Parent bin: Protein biosynthesis > ribosome biogenesis > small ribosomal subunit (SSU) > SSU proteome
